Folate biosynthesis in Nostoc sp. PCC 7120 = FACHB-418
Subsystem of KBase model GCF_000009705.1, a genome-scale metabolic model of Nostoc sp. PCC 7120 = FACHB-418. It holds 16 reactions and 19 genes.
The model file names no subsystems; reactions are grouped by the subsystem or pathway that their identifiers have in BiGG, VMH, KEGG or MetaCyc, so a group may be only a fragment of its pathway.

- NADP + Tetrahydrobiopterin <-> NADPH + H+ + 6-Lactoyl-5,6,7,8-tetrahydropterin in the cytosol. Tetrahydrobiopterin:NADP+ oxidoreductase (EC 1.1.1.153), encoded by PCC7120DELTA_RS27975. KEGG R01813.
- NADP + 6-Lactoyl-5,6,7,8-tetrahydropterin <-> NADPH + H+ + 6-Pyruvoyltetrahydropterin in the cytosol. 6-Lactoyl-5,6,7,8-tetrahydropterin:NADP+ 2'-oxidoreductase (EC 1.1.1.153, 1.1.1.220), encoded by PCC7120DELTA_RS27975. KEGG R04285.
- 7,8-Dihydroneopterin 3'-triphosphate <-> Triphosphate + 6-Pyruvoyltetrahydropterin in the cytosol. 2-amino-4-hydroxy-6-(erythro-1,2,3-trihydroxypropyl) dihydropteridine triphosphate lyase (EC 4.2.3.12), encoded by PCC7120DELTA_RS01275 and PCC7120DELTA_RS24410. KEGG R04286.
- L-Glutamine + Chorismate <-> L-Glutamate + ADC in the cytosol. chorismate:L-glutamine aminotransferase (EC 2.6.1.85), encoded by PCC7120DELTA_RS18940 or (PCC7120DELTA_RS04000 and PCC7120DELTA_RS03315 and PCC7120DELTA_RS17935) or PCC7120DELTA_RS18940. KEGG R01716.
- ATP + L-Glutamate + Dihydropteroate -> ADP + Phosphate + H+ + Dihydrofolate in the cytosol. 7,8-dihydropteroate:L-glutamate ligase (ADP-forming) (EC 6.3.2.12, 6.3.2.17), encoded by PCC7120DELTA_RS06990. KEGG R02237.
- ATP + L-Glutamate + Tetrahydrofolate -> ADP + Phosphate + H+ + THF-L-glutamate in the cytosol. Tetrahydrofolate:L-glutamate gamma-ligase (ADP-forming) (EC 6.3.2.17), encoded by PCC7120DELTA_RS06990. KEGG R00942.
- ADC -> Pyruvate + H+ + ABEE in the cytosol. 4-amino-4-deoxychorismate pyruvate-lyase (EC 4.1.3.38), encoded by PCC7120DELTA_RS08140. KEGG R05553.
- ABEE + 2-Amino-4-hydroxy-6-hydroxymethyl-7-8-dihydropteridinediphosphate -> PPi + H+ + Dihydropteroate in the cytosol. 2-amino-4-hydroxy-6-hydroxymethyl-7,8-dihydropteridine-diphosphate:4-aminobenzoate 2-amino-4-hydroxydihydropteridine-6-methenyltransferase (EC 2.5.1.15), encoded by PCC7120DELTA_RS23605. KEGG R03067.
- ABEE + 6-hydroxymethyl dihydropterin <-> H2O + Dihydropteroate in the cytosol. 2-amino-4-hydroxy-6-hydroxymethyl-7,8-dihydropteridine:4-aminobenzoate 2-amino-4-hydroxydihydropteridine-6-methenyltransferase (EC 2.5.1.15), encoded by PCC7120DELTA_RS23605. KEGG R03066.
- H2O + GTP -> Formamidopyrimidine nucleoside triphosphate in the cytosol. GTP 8,9-hydrolase (EC 3.5.4.16), encoded by PCC7120DELTA_RS27980 and PCC7120DELTA_RS25230. KEGG R00428.
- H2O + Formamidopyrimidine nucleoside triphosphate <-> Formate + H+ + 2,5-Diaminopyrimidine nucleoside triphosphate in the cytosol. formamidopyrimidine nucleoside triphosphate amidohydrolase (EC 3.5.4.16), encoded by PCC7120DELTA_RS25230 and PCC7120DELTA_RS27980. KEGG R05046.
- 2,5-Diaminopyrimidine nucleoside triphosphate <-> 2,5-Diamino-6-(5'-triphosphoryl-3',4'-trihydroxy-2'-oxopentyl)- amino-4-oxopyrimidine in the cytosol. 2,5-Diaminopyrimidine nucleoside triphosphate mutase (EC 3.5.4.16), encoded by PCC7120DELTA_RS25230 and PCC7120DELTA_RS27980. KEGG R05048.
- 2,5-Diamino-6-(5'-triphosphoryl-3',4'-trihydroxy-2'-oxopentyl)- amino-4-oxopyrimidine -> H2O + 7,8-Dihydroneopterin 3'-triphosphate in the cytosol. 2-Amino-4-hydroxy-6-(erythro-1,2,3-trihydroxypropyl) dihydropteridine triphosphate hydrolase (EC 3.5.4.16), encoded by PCC7120DELTA_RS27980 and PCC7120DELTA_RS25230. KEGG R04639.
- 3 H2O + 7,8-Dihydroneopterin 3'-triphosphate -> 3 Phosphate + 3 H+ + Dihydroneopterin in the cytosol. 2-Amino-4-hydroxy-6-(erythro-1,2,3-trihydroxypropyl) dihydropteridine triphosphate phosphohydrolase (alkaline optimum) (EC 3.1.3.1), encoded by PCC7120DELTA_RS03410 and PCC7120DELTA_RS28000 and PCC7120DELTA_RS03345 and PCC7120DELTA_RS30455 and PCC7120DELTA_RS15970. KEGG R04620.
- Dihydroneopterin <-> Glycolaldehyde + 6-hydroxymethyl dihydropterin in the cytosol. 2-amino-4-hydroxy-6-(D-erythro-1,2,3-trihydroxypropyl)-7,8-dihydropteridine glycolaldehyde-lyase (EC 4.1.2.25), encoded by PCC7120DELTA_RS19280. KEGG R03504.
- ATP + 6-hydroxymethyl dihydropterin <-> AMP + H+ + 2-Amino-4-hydroxy-6-hydroxymethyl-7-8-dihydropteridinediphosphate in the cytosol. ATP:2-amino-4-hydroxy-6-hydroxymethyl-7,8-dihydropteridine 6'-pyrophosphotransferase (EC 2.7.6.3), encoded by PCC7120DELTA_RS16525. KEGG R03503.

Genes: PCC7120DELTA_RS23605, PCC7120DELTA_RS19280, PCC7120DELTA_RS27980, PCC7120DELTA_RS25230, PCC7120DELTA_RS27975, PCC7120DELTA_RS16525, PCC7120DELTA_RS01275, PCC7120DELTA_RS24410, PCC7120DELTA_RS03410, PCC7120DELTA_RS28000, PCC7120DELTA_RS03345, PCC7120DELTA_RS30455, PCC7120DELTA_RS15970, PCC7120DELTA_RS08140, PCC7120DELTA_RS18940, PCC7120DELTA_RS04000, PCC7120DELTA_RS03315, PCC7120DELTA_RS17935, PCC7120DELTA_RS06990